Pathway: Fructose and mannose metabolism - Pseudomonas danubii JDS02PS016
KEGG pathway pdan00051
Organism: Pseudomonas danubii JDS02PS016
Derived from the reference map by orthology, which does not show that the pathway is active here.
Only part of this genome's gene assignments is listed here.
Class: Metabolism > Carbohydrate metabolism

## Reactions
GDP-mannose => GDP-4-dehydro-6-deoxy-D-mannose. GDP-mannose <=> GDP-4-dehydro-6-deoxy-D-mannose + H2O (R00888, EC 4.2.1.47). Catalysed by GDPmannose 4,6-dehydratase: gmd (PFZ56_26735).
D-Glyceraldehyde 3-phosphate <=> Glycerone phosphate (R01015, EC 5.3.1.1). Catalysed by triosephosphate isomerase (TIM): tpiA (PFZ56_09960).
D-Fructose 1-phosphate => D-Fructose 1,6-bisphosphate. ATP + D-Fructose 1-phosphate <=> ADP + D-Fructose 1,6-bisphosphate (R13203, EC 2.7.1.56). Catalysed by 1-phosphofructokinase: pfkB (PFZ56_10070).
